# UVSSA
Organism: Homo sapiens
Evidence: text mining, prediction, high-throughput screens or automatic expansion of pathway diagrams; not curated as such by hand
Identifier: Q2YD98
Protein name: UV-stimulated scaffold protein A

Text-mined or predicted regulation:
1. Transcription factors without a cited paper, each regulates transcription of UVSSA: CTCF, E2F1, E2F4, EGR1, ESR1, ETS1, MITF, SOX2, STAT1, TFAP2C [PAZAR, DoRothEA confidence D]; FOS [JASPAR, PAZAR, DoRothEA confidence C]; HSF1 [HOCOMOCO, JASPAR, ReMap, DoRothEA confidence C]; IRF2, KDM5B, NR2F1, SREBF1, TFAP2A [ReMap, DoRothEA confidence D]; MAX, USF1 [ENCODE-proximal]

Intercellular roles and location: intracellular